Lipopolysaccharide biosynthesis in Neisseria meningitidis ATCC 13091
Subsystem of AGORA2 Neisseria meningitidis ATCC 13091, a genome-scale metabolic model of Neisseria meningitidis ATCC 13091, version 2.01. It holds 30 reactions and 14 genes.
Reactions are grouped by the subsystem they have in other AGORA2 strains.

1. 3-deoxy-D-manno-octulosonic-acid 8-phosphate synthease, reversible (KDOPSr), EC 2.5.1.55
   D-Arabinose 5-phosphate + H2O + Phosphoenolpyruvate ⇌ 3-Deoxy-D-manno-octulosonate 8-phosphate + phosphate  (cytoplasm)
   Genes: HMPREF0602_RS110050

2. 3-deoxy-manno-octulosonate-8-phosphatase (KDOPP), EC 3.1.3.45
   H2O + 3-Deoxy-D-manno-octulosonate 8-phosphate → 3-Deoxy-D-manno-2-octulosonate + phosphate  (cytoplasm)
   Genes: HMPREF0602_RS112965

3. 3-deoxy-manno-octulosonate cytidylyltransferase (KDOCT2), EC 2.7.7.38
   CTP + 3-Deoxy-D-manno-2-octulosonate → CMP-3-deoxy-D-manno-octulosonate + Diphosphate  (cytoplasm)
   Genes: HMPREF0602_RS107555

4. 3-deoxy-D-manno-octulosonic acid transferase (CDOSKT), EC 2.4.99.13
   CMP-3-deoxy-D-manno-octulosonate + KDO-lipid IV(A) ⇌ CMP + H+ + KDO(2)-lipid IV(A)  (cytoplasm)

5. Endotoxin Synthesis (lauroyl transferase) (EDTXS1), EC 2.3.1.-
   Dodecanoyl-ACP (n-C12:0ACP) + KDO(2)-lipid IV(A) → acyl carrier protein + KDO(2)-lipid IV(A) with laurate  (cytoplasm)
   Genes: HMPREF0602_RS106685 or HMPREF0602_RS110630

6. Endotoxin Synthesis (myristoyl transferase) (EDTXS2), EC 2.3.1.-
   KDO(2)-lipid IV(A) with laurate + Myristoyl-ACP (n-C14:0ACP) → acyl carrier protein + KDO(2)-lipid (A)  (cytoplasm)

7. heptosyltransferase I (LPS core synthesis) (HEPT1), EC 2.4.1.-
   ADP-L-glycero-D-manno-heptose + KDO(2)-lipid (A) → ADP + H+ + heptosyl-kdo2-lipidA  (cytoplasm)
   Genes: HMPREF0602_RS105075

8. heptosyltransferase II (LPS core synthesis) (HEPT2), EC 2.4.1.-
   ADP-L-glycero-D-manno-heptose + heptosyl-kdo2-lipidA → ADP + H+ + heptosyl-heptosyl-kdo2-lipidA  (cytoplasm)
   Genes: HMPREF0602_RS111125

9. LPS heptose kinase I (LPS core synthesis) (HEPK1), EC 2.7.1.166
   ATP + heptosyl-heptosyl-kdo2-lipidA → ADP + H+ + phospho-heptosyl-heptosyl-kdo2-lipidA  (cytoplasm)

10. heptosyltransferase III (LPS core synthesis) (HEPT3), EC 2.4.1.-
   ADP-L-glycero-D-manno-heptose + phospho-heptosyl-heptosyl-kdo2-lipidA → ADP + H+ + heptosyl-phospho-heptosyl-heptosyl-kdo2-lipidA  (cytoplasm)

11. LPS heptose kinase II (LPS core synthesis) (HEPK2), EC 2.7.1.167
   ATP + heptosyl-phospho-heptosyl-heptosyl-kdo2-lipidA → ADP + H+ + phospho-heptosyl-phospho-heptosyl-heptosyl-kdo2-lipidA  (cytoplasm)

12. 3-deoxy-D-manno-octulosonic acid transferase III (LPS core biosynthesis) (MOAT3C), EC 2.4.99.12
   CMP-3-deoxy-D-manno-octulosonate + phospho-heptosyl-phospho-heptosyl-heptosyl-kdo2-lipidA → CMP + H+ + kdo-phospho-heptosyl-phospho-heptosyl-heptosyl-kdo2-lipidA  (cytoplasm)

13. rhamnosyltransferase I (LPS core biosynthesis) (RHAT1), EC 2.4.1.-
   dTDP-L-rhamnose + kdo-phospho-heptosyl-phospho-heptosyl-heptosyl-kdo2-lipidA → dTDP + H+ + inner core oligosaccharide lipid A (E coli)  (cytoplasm)

14. glucosyltransferase I (LPS core synthesis) (GLCTR1), EC 2.4.1.-
   inner core oligosaccharide lipid A (E coli) + UDPglucose → glucosyl-inner core oligosaccharide lipid A + H+ + UDP  (cytoplasm)

15. galactosyltransferase I (LPS core synthesis) (GALT1), EC 2.4.1.-
   glucosyl-inner core oligosaccharide lipid A + UDPglucose → galactosyl-glucosyl-inner core oligosaccharide lipid A + H+ + UDP  (cytoplasm)

16. glucosyltransferase II (LPS core synthesis) (GLCTR2), EC 2.4.1.-
   galactosyl-glucosyl-inner core oligosaccharide lipid A + UDPglucose → glucosyl-galactosyl-glucosyl-inner core oligosaccharide lipid A + H+ + UDP  (cytoplasm)

17. glucosyltransferase III (LPS core synthesis) (GLCTR3), EC 2.4.1.-
   glucosyl-galactosyl-glucosyl-inner core oligosaccharide lipid A + UDPglucose → glucosyl-glucosyl-galactosyl-glucosyl-inner core oligosaccharide lipid A + H+ + UDP  (cytoplasm)

18. heptosyltransferase IV (LPS core synthesis) (HEPT4), EC 2.4.1.56
   ADP-L-glycero-D-manno-heptose + glucosyl-glucosyl-galactosyl-glucosyl-inner core oligosaccharide lipid A → ADP + core oligosaccharide lipid A + H+  (cytoplasm)

19. 3-deoxy-D-manno-octulosonic acid transferase (MOAT), EC 2.4.99.12
   CMP-3-deoxy-D-manno-octulosonate + 2,3,23-Tetrakis(beta-hydroxymyristoyl)-D-glucosaminyl-1,6-beta-D-glucosamine 1,4-bisphosphate → CMP + H+ + KDO-lipid IV(A)  (cytoplasm)

20. sedoheptulose 7-phosphate isomerase (reversible) (S7PIr), EC 5.3.1.-
   Sedoheptulose 7-phosphate ⇌ D-Glycero-D-manno-heptose 7-phosphate  (cytoplasm)

21. D-glycero-D-manno-heptose 7-phosphate kinase (GMHEPK), EC 2.7.1.167, 2.7.7.70
   ATP + D-Glycero-D-manno-heptose 7-phosphate → ADP + D-Glycero-D-manno-heptose 1,7-bisphosphate + H+  (cytoplasm)

22. D-glycero-D-manno-heptose 1,7-bisphosphate phosphatase (GMHEPPA), EC 3.1.3.82, 3.1.3.83
   D-Glycero-D-manno-heptose 1,7-bisphosphate + H2O → D-Glycero-D-manno-heptose 1-phosphate + phosphate  (cytoplasm)
   Genes: HMPREF0602_RS105590

23. D-glycero-D-manno-hepose 1-phosphate adenyltransferase (GMHEPAT), EC 2.7.1.167, 2.7.7.70
   ATP + D-Glycero-D-manno-heptose 1-phosphate + H+ → ADP-D-glycero-D-manno-heptose + Diphosphate  (cytoplasm)

24. ADP-D-glycero-D-manno-heptose epimerase (AGMHE), EC 5.1.3.20
   ADP-D-glycero-D-manno-heptose → ADP-L-glycero-D-manno-heptose  (cytoplasm)
   Genes: HMPREF0602_RS108295

25. dTDP-4-dehydrorhamnose reductase, reversible (TDPDRRr), EC 1.1.1.133
   dTDP-4-dehydro-6-deoxy-L-mannose(2-) + H+ + NADPH ⇌ dTDP-L-rhamnose + NADP+  (cytoplasm)

26. UDP-3-O-acetylglucosamine deacetylase (UHGADA), EC 3.5.1.108
   H2O + UDP-3-O-(3-hydroxytetradecanoyl)-N-acetylglucosamine → Acetate + UDP-3-O-(3-hydroxytetradecanoyl)-D-glucosamine  (cytoplasm)
   Genes: HMPREF0602_RS104970

27. UDP-3-O-(3-hydroxymyristoyl)glucosamine acyltransferase (U23GAAT), EC 2.3.1.191
   (R)-3-Hydroxytetradecanoyl-[acyl-carrier protein] + UDP-3-O-(3-hydroxytetradecanoyl)-D-glucosamine → acyl carrier protein + H+ + UDP-2,3-bis(3-hydroxytetradecanoyl)glucosamine  (cytoplasm)
   Genes: HMPREF0602_RS104290

28. Lipid A disaccaride synthase (LPADSS), EC 2.4.1.182
   2,3-Bis(3-hydroxytetradecanoyl)-beta-D-glucosaminyl 1-phosphate + UDP-2,3-bis(3-hydroxytetradecanoyl)glucosamine → H+ + Lipid A Disaccharide + UDP  (cytoplasm)
   Genes: HMPREF0602_RS104190

29. Tetraacyldisaccharide 4kinase (TDSK), EC 2.7.1.130
   ATP + Lipid A Disaccharide → ADP + H+ + 2,3,23-Tetrakis(beta-hydroxymyristoyl)-D-glucosaminyl-1,6-beta-D-glucosamine 1,4-bisphosphate  (cytoplasm)
   Genes: HMPREF0602_RS107540

30. UDP-sugar hydrolase (USHD), EC 3.6.1.45
   H2O + UDP-2,3-bis(3-hydroxytetradecanoyl)glucosamine → 2 H+ + 2,3-Bis(3-hydroxytetradecanoyl)-beta-D-glucosaminyl 1-phosphate + UMP  (cytoplasm)
   Genes: HMPREF0602_RS106970